L-lysine degradation via saccharopine pathway in Stutzerimonas stutzeri ATCC 17588 = LMG 11199

Class: Amino-acid degradation. Proteins placed by automatic annotation (unreviewed entries).

Sub-pathway: glutaryl-CoA from L-lysine
Step 6 of 6: dihydrolipoyllysine-residue succinyltransferase (EC 2.3.1.61). Genes: kgdB (PSTAB_1773, F8H874)
  N(6)-[(R)-dihydrolipoyl]-L-lysyl-[protein] + succinyl-CoA = N(6)-[(R)-S(8)-succinyldihydrolipoyl]-L-lysyl-[protein] + CoA [RHEA:15213]
